# Terpenoid backbone biosynthesis - Tunicatimonas pelagia
KEGG pathway tpel00900
Organism: Tunicatimonas pelagia (Prokaryotes > Bacteria > Bacteroidota > Tunicatimonas)
The steps and any description are KEGG's general ones. This genome's genes are matched to them by orthology.
Class: Metabolism > Metabolism of terpenoids and polyketides

Terpenoids, also known as isoprenoids, are a large class of natural products consisting of isoprene (C5) units. There are two biosynthetic pathways, the mevalonate pathway and the non-mevalonate pathway or the MEP/DOXP pathway, for the terpenoid building blocks: isopentenyl diphosphate (IPP) and dimethylallyl diphosphate (DMAPP). The action of prenyltransferases then generates higher-order building blocks: geranyl diphosphate (GPP), farsenyl diphosphate (FPP), and geranylgeranyl diphosphate (GGPP), which are the precursors of monoterpenoids (C10), sesquiterpenoids (C15), and diterpenoids (C20), respectively. Condensation of these building blocks gives rise to the precursors of sterols (C30) and carotenoids (C40). The MEP/DOXP pathway is absent in higher animals and fungi, but in green plants the MEP/DOXP and mevalonate pathways co-exist in separate cellular compartments. The MEP/DOXP pathway, operating in the plastids, is responsible for the formation of essential oil monoterpenes and linalyl acetate, some sesquiterpenes, diterpenes, and carotenoids and phytol. The mevalonate pathway, operating in the cytosol, gives rise to triterpenes, sterols, and most sesquiterpenes.

C5 isoprenoid biosynthesis, non-mevalonate pathway (module M00096, partly present)
1) D-Glyceraldehyde 3-phosphate + Pyruvate <=> 1-Deoxy-D-xylulose 5-phosphate. Pyruvate + D-Glyceraldehyde 3-phosphate <=> 1-Deoxy-D-xylulose 5-phosphate + CO2 (R05636, EC 2.2.1.7). Catalysed by 1-deoxy-D-xylulose-5-phosphate synthase: dxs (P0M28_13010).
2) 1-Deoxy-D-xylulose 5-phosphate => 2-C-Methyl-D-erythritol 4-phosphate. 2-C-Methyl-D-erythritol 4-phosphate + NADP+ <=> 1-Deoxy-D-xylulose 5-phosphate + NADPH + H+ (R05688, EC 1.1.1.267). Catalysed by 1-deoxy-D-xylulose-5-phosphate reductoisomerase: P0M28_26220.
3) 2-C-Methyl-D-erythritol 4-phosphate => 4-(Cytidine 5'-diphospho)-2-C-methyl-D-erythritol. 2-C-Methyl-D-erythritol 4-phosphate + CTP <=> 4-(Cytidine 5'-diphospho)-2-C-methyl-D-erythritol + Diphosphate (R05633, EC 2.7.7.60). Catalysed by 2-C-methyl-D-erythritol 4-phosphate cytidylyltransferase: P0M28_27755.
4) 4-(Cytidine 5'-diphospho)-2-C-methyl-D-erythritol => 2-Phospho-4-(cytidine 5'-diphospho)-2-C-methyl-D-erythritol. 4-(Cytidine 5'-diphospho)-2-C-methyl-D-erythritol + ATP <=> 2-Phospho-4-(cytidine 5'-diphospho)-2-C-methyl-D-erythritol + ADP (R05634, EC 2.7.1.148). Catalysed by 4-diphosphocytidyl-2-C-methyl-D-erythritol kinase: ispE (P0M28_09185).
5) 2-Phospho-4-(cytidine 5'-diphospho)-2-C-methyl-D-erythritol => 2-C-Methyl-D-erythritol 2,4-cyclodiphosphate. 2-Phospho-4-(cytidine 5'-diphospho)-2-C-methyl-D-erythritol <=> 2-C-Methyl-D-erythritol 2,4-cyclodiphosphate + CMP (R05637, EC 4.6.1.12). Catalysed by 2-C-methyl-D-erythritol 2,4-cyclodiphosphate synthase: ispF (P0M28_09145).
6) 2-C-Methyl-D-erythritol 2,4-cyclodiphosphate => 1-Hydroxy-2-methyl-2-butenyl 4-diphosphate. 2-C-Methyl-D-erythritol 2,4-cyclodiphosphate + 2 Reduced ferredoxin <=> 1-Hydroxy-2-methyl-2-butenyl 4-diphosphate + H2O + 2 Oxidized ferredoxin (R08689, EC 1.17.7.1). Catalysed by (E)-4-hydroxy-3-methylbut-2-enyl-diphosphate synthase: ispG (P0M28_20355). Alternatively: 1-Hydroxy-2-methyl-2-butenyl 4-diphosphate + H2O + Oxidized flavodoxin <=> 2-C-Methyl-D-erythritol 2,4-cyclodiphosphate + Reduced flavodoxin (R10859, EC 1.17.7.3). Catalysed by (E)-4-hydroxy-3-methylbut-2-enyl-diphosphate synthase: ispG.
7) 1-Hydroxy-2-methyl-2-butenyl 4-diphosphate => Isopentenyl diphosphate. 1-Hydroxy-2-methyl-2-butenyl 4-diphosphate + 2 Reduced ferredoxin + 2 H+ <=> Isopentenyl diphosphate + 2 Oxidized ferredoxin + H2O (R05884, EC 1.17.7.4). Catalysed by 4-hydroxy-3-methylbut-2-en-1-yl diphosphate reductase: P0M28_25915, P0M28_27960.
8) Isopentenyl diphosphate <=> Dimethylallyl diphosphate. Reaction R01123. No gene is listed for this step.

C10-C20 isoprenoid biosynthesis, bacteria (module M00364, partly present)
1) Dimethylallyl diphosphate + Isopentenyl diphosphate => Geranyl diphosphate. Dimethylallyl diphosphate + Isopentenyl diphosphate <=> Diphosphate + Geranyl diphosphate (R01658, EC 2.5.1.1). Catalysed by geranylgeranyl diphosphate synthase, type II: P0M28_23535.
2) Geranyl diphosphate + Isopentenyl diphosphate => trans,trans-Farnesyl diphosphate. Geranyl diphosphate + Isopentenyl diphosphate <=> Diphosphate + trans,trans-Farnesyl diphosphate (R02003, EC 2.5.1.10). Catalysed by geranylgeranyl diphosphate synthase, type II: P0M28_23535.
3) trans,trans-Farnesyl diphosphate + Isopentenyl diphosphate => Geranylgeranyl diphosphate. trans,trans-Farnesyl diphosphate + Isopentenyl diphosphate <=> Diphosphate + Geranylgeranyl diphosphate (R02061, EC 2.5.1.29). Catalysed by geranylgeranyl diphosphate synthase, type II: P0M28_23535.

Further reactions
Acetyl-CoA <=> Acetoacetyl-CoA. 2 Acetyl-CoA <=> CoA + Acetoacetyl-CoA (R00238, EC 2.3.1.9). Catalysed by acetyl-CoA C-acetyltransferase: P0M28_10385.
(S)-3-Hydroxy-3-methylglutaryl-CoA => (R)-Mevalonate. (R)-Mevalonate + CoA + 2 NADP+ <=> (S)-3-Hydroxy-3-methylglutaryl-CoA + 2 NADPH + 2 H+ (R02082, EC 1.1.1.34). Catalysed by hydroxymethylglutaryl-CoA reductase (NADPH): P0M28_07155.
1-Hydroxy-2-methyl-2-butenyl 4-diphosphate => Dimethylallyl diphosphate. Dimethylallyl diphosphate + 2 Oxidized ferredoxin + H2O <=> 1-Hydroxy-2-methyl-2-butenyl 4-diphosphate + 2 Reduced ferredoxin + 2 H+ (R08210, EC 1.17.7.4). Catalysed by 4-hydroxy-3-methylbut-2-en-1-yl diphosphate reductase: P0M28_25915, P0M28_27960.
trans,trans-Farnesyl diphosphate => di-trans,poly-cis-Undecaprenyl diphosphate. trans,trans-Farnesyl diphosphate + 8 Isopentenyl diphosphate <=> di-trans,poly-cis-Undecaprenyl diphosphate + 8 Diphosphate (R06447, EC 2.5.1.31). Catalysed by undecaprenyl diphosphate synthase: P0M28_07420.
trans,trans-Farnesyl diphosphate => all-trans-Octaprenyl diphosphate. trans,trans-Farnesyl diphosphate + 5 Isopentenyl diphosphate <=> all-trans-Octaprenyl diphosphate + 5 Diphosphate (R09248, EC 2.5.1.90). Catalysed by octaprenyl-diphosphate synthase: P0M28_15350.
S-Farnesyl protein => Protein C-terminal S-farnesyl-L-cysteine. S-Farnesyl protein + H2O <=> Protein C-terminal S-farnesyl-L-cysteine + Peptide (R09845, EC 3.4.24.84). Catalysed by STE24 endopeptidase: P0M28_20450.

Compounds on the reference map, across all species
Pyruvate; Acetyl-CoA; D-Glyceraldehyde 3-phosphate; Isopentenyl diphosphate; Dimethylallyl diphosphate; Acetoacetyl-CoA; Geranyl diphosphate; Geranylgeranyl diphosphate; (S)-3-Hydroxy-3-methylglutaryl-CoA; (R)-Mevalonate; trans,trans-Farnesyl diphosphate; (R)-5-Phosphomevalonate; (2E,6E)-Farnesol; (R)-5-Diphosphomevalonate; all-trans-Hexaprenyl diphosphate; cis-1,4-Polyisoprene; 2-trans,6-trans-Farnesal; all-trans-Nonaprenyl diphosphate; all-trans-Octaprenyl diphosphate; all-trans-Heptaprenyl diphosphate; Protein C-terminal S-farnesyl-L-cysteine; di-trans,poly-cis-Undecaprenyl diphosphate; Protein C-terminal S-farnesyl-L-cysteine methyl ester; Phytyl diphosphate; ditrans,polycis-Polyprenyl diphosphate; Polyprenol; 2-C-Methyl-D-erythritol 4-phosphate; 4-(Cytidine 5'-diphospho)-2-C-methyl-D-erythritol; 2-Phospho-4-(cytidine 5'-diphospho)-2-C-methyl-D-erythritol; 1-Deoxy-D-xylulose 5-phosphate; 2-C-Methyl-D-erythritol 2,4-cyclodiphosphate; 1-Hydroxy-2-methyl-2-butenyl 4-diphosphate; Isoprene; 2-cis,6-trans-Farnesyl diphosphate; all-trans-Decaprenyl diphosphate; trans,octacis-Decaprenyl diphosphate; Farnesylcysteine; 2-cis,6-cis-Farnesyl diphosphate; tritrans,heptacis-Undecaprenyl diphosphate; trans,polycis-Polyprenyl diphosphate; S-Farnesyl protein; trans,trans-Farnesyl phosphate; Isopentenyl phosphate; (R)-Mevalonate 3-phosphate; (R)-Mevalonate 3,5-bisphosphate; trans-Anhydromevalonate 5-phosphate

Related pathways
Glycolysis / Gluconeogenesis; Ubiquinone and other terpenoid-quinone biosynthesis; Cysteine and methionine metabolism; Carotenoid biosynthesis
